Protein glycosylation in Oxynema aestuarii AP17

Class: Protein modification. Proteins placed by automatic annotation (unreviewed entries).

Other members. Genes: HCG48_09525 (A0A6H1U485)
